MapMan bin: Coenzyme metabolism > phylloquinone biosynthesis > 2-succinylbenzoate:CoA ligase (MenE)
Species: Elaeis guineensis
Database: MapMan bin assignment (PLAZA 5.0)
Identifier: 7.14.4
Parent bin: Coenzyme metabolism > phylloquinone biosynthesis

Genes assigned to this bin (1):
- p5.00_sc00101_p0066
